Regulon: Araip.PB2Q2 targets (part 1 of 2)
Species: Arachis ipaensis
Database: PlantRegMap
Method: promoter scan with the factor's binding motif, no further support

Genes with the motif in their promoter (4657):
Araip.0015C, Araip.001P3, Araip.00FD2, Araip.00H39, Araip.00JXM, Araip.00P1B, Araip.00PHC, Araip.00QX5, Araip.010DV, Araip.017LP, Araip.01SVZ, Araip.01U47, Araip.021VS, Araip.026EM, Araip.028PN, Araip.029LE, Araip.02IPA, Araip.02MA2, Araip.0301B, Araip.0311L, Araip.034K0, Araip.03DIX, Araip.03NN7, Araip.03RBH, Araip.03SRG,
Araip.041RZ, Araip.0446X, Araip.044E8, Araip.04GN0, Araip.04KZI, Araip.04YYS, Araip.054C3, Araip.05610, Araip.05BPC, Araip.05G7M, Araip.0637R, Araip.06FM5, Araip.06JXX, Araip.06M22, Araip.06YPZ, Araip.0778V, Araip.07AWV, Araip.07JXH, Araip.08J6C, Araip.091L0, Araip.094M3, Araip.096J9, Araip.096LW, Araip.09ESU, Araip.09GEF,
Araip.09KRR, Araip.09S39, Araip.0A4CX, Araip.0A72E, Araip.0AR95, Araip.0B08D, Araip.0B1SG, Araip.0BN4Y, Araip.0BZ8N, Araip.0C187, Araip.0C5SJ, Araip.0CF6W, Araip.0D136, Araip.0D2JJ, Araip.0D3YW, Araip.0D6IJ, Araip.0D7M1, Araip.0DJ5J, Araip.0E1MX, Araip.0E25I, Araip.0E7YN, Araip.0F3YM, Araip.0F7E3, Araip.0FH0C, Araip.0G3VW,
Araip.0G6XP, Araip.0GY6E, Araip.0HI1A, Araip.0HS5R, Araip.0HT7P, Araip.0I0ZG, Araip.0I9HQ, Araip.0IL8D, Araip.0IV4X, Araip.0J328, Araip.0J4JS, Araip.0J4UH, Araip.0K3I7, Araip.0K9CK, Araip.0KF0L, Araip.0KL68, Araip.0L29C, Araip.0M43E, Araip.0MF68, Araip.0P2W0, Araip.0P3QP, Araip.0P8HA, Araip.0Q0IR, Araip.0Q3AC, Araip.0Q45N,
Araip.0QV33, Araip.0R4B3, Araip.0R6TT, Araip.0RS02, Araip.0S7S3, Araip.0SG8W, Araip.0T3KZ, Araip.0TY5T, Araip.0U053, Araip.0U7A4, Araip.0US16, Araip.0US7S, Araip.0VZ6J, Araip.0W4K1, Araip.0W8SE, Araip.0WQ3I, Araip.0WR1B, Araip.0X9M4, Araip.0Y284, Araip.0Y5YA, Araip.0Y9WP, Araip.0Z0IQ, Araip.0Z5TL, Araip.0ZP55, Araip.106SN,
Araip.10KZ6, Araip.10Q84, Araip.10W8M, Araip.11AMG, Araip.11GU1, Araip.11L0V, Araip.11TT0, Araip.125I6, Araip.125MX, Araip.12E24, Araip.12GUL, Araip.12I1X, Araip.12K6H, Araip.12PBZ, Araip.12PZA, Araip.12TF7, Araip.12XQ6, Araip.1309E, Araip.13HHI, Araip.13P75, Araip.13PV5, Araip.13XDD, Araip.14067, Araip.142SS, Araip.1489S,
Araip.14EMX, Araip.14FTC, Araip.14LC2, Araip.14VDU, Araip.14WPS, Araip.14XRX, Araip.14YQZ, Araip.154H4, Araip.15A3P, Araip.15CLY, Araip.15DK3, Araip.15GFF, Araip.15HWR, Araip.15N11, Araip.15QJ6, Araip.15UQN, Araip.15ZIV, Araip.168FZ, Araip.16BZ6, Araip.16GYW, Araip.16HZH, Araip.16JC5, Araip.16QNC, Araip.16X0V, Araip.176AR,
Araip.17FGG, Araip.17N8L, Araip.17Z7K, Araip.1897A, Araip.18B0N, Araip.18ICY, Araip.18LXX, Araip.195MJ, Araip.196ZY, Araip.19DUL, Araip.19GC5, Araip.19KHH, Araip.19LVV, Araip.19TXN, Araip.19XYV, Araip.1A4HT, Araip.1BW2Z, Araip.1C30E, Araip.1C4JI, Araip.1C58W, Araip.1CT1Y, Araip.1D0FW, Araip.1D0HT, Araip.1D5HT, Araip.1E5EW,
Araip.1F56R, Araip.1FK63, Araip.1G1M0, Araip.1G1P1, Araip.1G3UE, Araip.1G7R0, Araip.1H4V2, Araip.1H6HS, Araip.1HM4P, Araip.1HY9C, Araip.1I627, Araip.1J0F0, Araip.1J0Y8, Araip.1J1QP, Araip.1JA95, Araip.1JR2Q, Araip.1L1V5, Araip.1M2QW, Araip.1M4GL, Araip.1M7UF, Araip.1MT39, Araip.1N93R, Araip.1PP0A, Araip.1Q8SE, Araip.1QE2Q,
Araip.1R17Z, Araip.1R43P, Araip.1R6SZ, Araip.1R8Y6, Araip.1S5XZ, Araip.1SL1G, Araip.1T581, Araip.1T7VU, Araip.1TL1J, Araip.1U2ID, Araip.1UH8A, Araip.1UV1F, Araip.1UX13, Araip.1V1FS, Araip.1V2RF, Araip.1V5ZI, Araip.1V67D, Araip.1V89E, Araip.1VS6J, Araip.1VY1M, Araip.1WW89, Araip.1XD1R, Araip.1Y485, Araip.1YE5D, Araip.1Z76L,
Araip.2056R, Araip.20970, Araip.20FRS, Araip.20HUP, Araip.20HX5, Araip.20U3J, Araip.20V0X, Araip.20WLX, Araip.20XEX, Araip.217TR, Araip.21F8G, Araip.21GKX, Araip.21KHT, Araip.21L48, Araip.21M04, Araip.21QV3, Araip.21V90, Araip.22V5U, Araip.22WUB, Araip.23I46, Araip.23J5X, Araip.23JR9, Araip.23WL8, Araip.23WVH, Araip.240R4,
Araip.245CB, Araip.245TL, Araip.24627, Araip.249LQ, Araip.24C0M, Araip.24FNG, Araip.24M2Q, Araip.24NCM, Araip.24Q48, Araip.24WNV, Araip.252Y0, Araip.253WZ, Araip.254CS, Araip.2550Y, Araip.2562Y, Araip.25L65, Araip.25URQ, Araip.25X86, Araip.26D0M, Araip.26F7E, Araip.26HJE, Araip.26HXI, Araip.26NNH, Araip.26ZIU, Araip.27007,
Araip.279BZ, Araip.27FTE, Araip.27R9P, Araip.27WHR, Araip.28FH4, Araip.28RIT, Araip.290GK, Araip.291LW, Araip.291XB, Araip.294KR, Araip.29G3G, Araip.29K1M, Araip.29PSV, Araip.29TIB, Araip.29WB6, Araip.29YSL, Araip.2A6VZ, Araip.2AW7M, Araip.2AZ2G, Araip.2AZ3I, Araip.2B1HY, Araip.2B69S, Araip.2C3K4, Araip.2C5G8, Araip.2CM48,
Araip.2CR87, Araip.2D3EB, Araip.2DH61, Araip.2E815, Araip.2EF8E, Araip.2FG35, Araip.2FG6G, Araip.2FR4G, Araip.2FZ0F, Araip.2G3MC, Araip.2G3XY, Araip.2G45E, Araip.2G506, Araip.2G6IA, Araip.2HW6R, Araip.2HX98, Araip.2I121, Araip.2I6XD, Araip.2I89L, Araip.2II6E, Araip.2IN55, Araip.2J11S, Araip.2J2GG, Araip.2JM6B, Araip.2JP5X,
Araip.2K2FX, Araip.2K3YY, Araip.2L6E3, Araip.2MX5Q, Araip.2N7ZX, Araip.2NK6X, Araip.2NY0M, Araip.2P2F0, Araip.2Q3AI, Araip.2Q7BF, Araip.2R3UE, Araip.2R8VA, Araip.2S2Q5, Araip.2S31J, Araip.2SE7J, Araip.2T08L, Araip.2T8Z2, Araip.2T9EV, Araip.2TN3Y, Araip.2U1JX, Araip.2U63X, Araip.2U6S9, Araip.2V8N0, Araip.2W24M, Araip.2W4M1,
Araip.2X2JD, Araip.2X2MM, Araip.2XK7V, Araip.2XQ9A, Araip.2Y2JW, Araip.2YB3H, Araip.2YE6G, Araip.2YP2G, Araip.2Z1C1, Araip.2Z4HD, Araip.304AV, Araip.30DEX, Araip.30SVG, Araip.30XFS, Araip.30ZGQ, Araip.310NP, Araip.31342, Araip.31Q5V, Araip.31UAG, Araip.326D9, Araip.328GZ, Araip.32AS0, Araip.32EWF, Araip.32XGH, Araip.33EMF,
Araip.33H23, Araip.33LUJ, Araip.33P8K, Araip.33RQP, Araip.33RWI, Araip.342UY, Araip.344D4, Araip.34F5E, Araip.34I8K, Araip.34RAV, Araip.34VJI, Araip.34ZNV, Araip.350CP, Araip.354H4, Araip.35NZV, Araip.35TTL, Araip.369RW, Araip.36BHX, Araip.36K0P, Araip.36R8S, Araip.36RIF, Araip.36SP7, Araip.36WHI, Araip.36XSB, Araip.36YP2,
Araip.371ZH, Araip.37423, Araip.37A6I, Araip.37C1X, Araip.37D4B, Araip.37H3E, Araip.37KVD, Araip.37MM8, Araip.37ZE6, Araip.383NP, Araip.386YD, Araip.389AW, Araip.38UGY, Araip.39FPQ, Araip.39IGX, Araip.39JN9, Araip.39NFL, Araip.39P36, Araip.39YN9, Araip.3A5RC, Araip.3B2X2, Araip.3B3PP, Araip.3B4QB, Araip.3B8UB, Araip.3B8VX,
Araip.3C3NX, Araip.3CT8T, Araip.3D1R2, Araip.3D37W, Araip.3D4N1, Araip.3D88P, Araip.3E50X, Araip.3F09X, Araip.3F7N8, Araip.3F9DG, Araip.3F9W2, Araip.3GS7S, Araip.3H7N4, Araip.3I7XZ, Araip.3I7ZD, Araip.3J1CF, Araip.3J46L, Araip.3JG16, Araip.3JH87, Araip.3JL2M, Araip.3JN5Z, Araip.3JS0F, Araip.3JS6L, Araip.3K0PR, Araip.3K7FW,
Araip.3K91H, Araip.3KF2T, Araip.3KR5V, Araip.3L11M, Araip.3L57J, Araip.3L895, Araip.3M4BC, Araip.3M688, Araip.3MR67, Araip.3MW2J, Araip.3N3JD, Araip.3N5UE, Araip.3N7XM, Araip.3ND6D, Araip.3P2H0, Araip.3P5TL, Araip.3PM87, Araip.3PW9C, Araip.3PY2Z, Araip.3Q5XK, Araip.3QB8M, Araip.3QQ5E, Araip.3R5R7, Araip.3RD2M, Araip.3RV82,
Araip.3T9JH, Araip.3TF4X, Araip.3TF8Q, Araip.3U68X, Araip.3UV4G, Araip.3V1UN, Araip.3VQ3K, Araip.3W07G, Araip.3W1KE, Araip.3W2E6, Araip.3W8GW, Araip.3WC8J, Araip.3X1VK, Araip.3XK98, Araip.3Y02Z, Araip.3Y8SC, Araip.3Z2WD, Araip.3Z54F, Araip.3Z8YG, Araip.3ZE9X, Araip.401E7, Araip.402GB, Araip.40FIW, Araip.40IRE, Araip.40IWR,
Araip.40JWQ, Araip.40YDN, Araip.413CZ, Araip.41CUC, Araip.41DGV, Araip.41K7Q, Araip.41P28, Araip.41WUZ, Araip.421Q7, Araip.4226S, Araip.428N7, Araip.4298M, Araip.42C0C, Araip.42F8E, Araip.42JCS, Araip.42U68, Araip.435DT, Araip.43DCR, Araip.43R1J, Araip.43WXS, Araip.43YQ5, Araip.44121, Araip.444IZ, Araip.449LV, Araip.44JCC,
Araip.44MN6, Araip.44QNB, Araip.44Y6Q, Araip.451UD, Araip.456FU, Araip.45E81, Araip.45GCI, Araip.45GIV, Araip.45HI9, Araip.45JEL, Araip.45KGM, Araip.45PGJ, Araip.45X5I, Araip.461HE, Araip.467WI, Araip.46KUR, Araip.46LQV, Araip.46M4U, Araip.46NXQ, Araip.46QVW, Araip.46UQ9, Araip.46VB5, Araip.4786J, Araip.47D4Z, Araip.47LG0,
Araip.47TXA, Araip.48JBC, Araip.48KNK, Araip.48VTI, Araip.493E4, Araip.498D5, Araip.49FEV, Araip.49KMP, Araip.49Q31, Araip.4A18K, Araip.4AW6Y, Araip.4B1GU, Araip.4B6XP, Araip.4B8IV, Araip.4BA4J, Araip.4BS31, Araip.4BS8L, Araip.4BW6Q, Araip.4C49Y, Araip.4C6Y1, Araip.4CG15, Araip.4D3XR, Araip.4D95S, Araip.4E8KA, Araip.4EB42,
Araip.4EF42, Araip.4F1IC, Araip.4F7TS, Araip.4FJ07, Araip.4FT86, Araip.4G3PJ, Araip.4G5P6, Araip.4H03X, Araip.4HI4W, Araip.4I0IC, Araip.4I1KW, Araip.4I67D, Araip.4I7GM, Araip.4I9DT, Araip.4IT76, Araip.4J789, Araip.4K306, Araip.4KG33, Araip.4KH5L, Araip.4L2W6, Araip.4L6TT, Araip.4L98G, Araip.4LL3W, Araip.4LM6C, Araip.4M266,
Araip.4MR3J, Araip.4NC09, Araip.4PC2S, Araip.4R068, Araip.4R4C1, Araip.4R60D, Araip.4R8ZS, Araip.4S2R0, Araip.4S4VF, Araip.4S6LK, Araip.4S753, Araip.4SF0H, Araip.4SP4E, Araip.4TC7P, Araip.4U0UR, Araip.4U3G8, Araip.4UA5Y, Araip.4UB04, Araip.4V1C3, Araip.4V3JQ, Araip.4VQ8R, Araip.4X1DQ, Araip.4Y0Y0, Araip.4Y1GF, Araip.4Y1WH,
Araip.4Y4TF, Araip.4Y51M, Araip.4Z07Z, Araip.4Z1BV, Araip.504QE, Araip.50GFR, Araip.50H5N, Araip.50Z05, Araip.510FN, Araip.514Q3, Araip.51LK9, Araip.51M35, Araip.51W2D, Araip.51WK5, Araip.51XLH, Araip.51YTT, Araip.523XS, Araip.525AQ, Araip.52IWG, Araip.52M1R, Araip.52T5B, Araip.52ZJE, Araip.52ZM1, Araip.53JGQ, Araip.53MZR,
Araip.53RZ9, Araip.541ME, Araip.543YB, Araip.545DL, Araip.545G3, Araip.54A6N, Araip.556GV, Araip.5583C, Araip.55H22, Araip.55PE5, Araip.55T5Q, Araip.563L5, Araip.566R5, Araip.56FR7, Araip.56KW8, Araip.56TSQ, Araip.56WT8, Araip.56XNF, Araip.56XXY, Araip.56YWY, Araip.572XZ, Araip.5735B, Araip.57L8E, Araip.57LQ6, Araip.57QC7,
Araip.57QZ1, Araip.57TGT, Araip.57XX2, Araip.58HJG, Araip.58NSN, Araip.58UVE, Araip.58Y3G, Araip.591ZY, Araip.59LK4, Araip.59PUH, Araip.59S34, Araip.59XJS, Araip.5AZ2K, Araip.5B7HX, Araip.5C24Z, Araip.5C8LF, Araip.5CH0R, Araip.5CZ27, Araip.5D22S, Araip.5DF3C, Araip.5E3CZ, Araip.5E3JX, Araip.5EG7I, Araip.5F544, Araip.5FG6Z,
Araip.5FQ26, Araip.5G2GL, Araip.5G8LG, Araip.5H547, Araip.5H7X2, Araip.5HK6K, Araip.5I7AM, Araip.5I8I8, Araip.5J1JM, Araip.5J54K, Araip.5J881, Araip.5JB56, Araip.5JT26, Araip.5K5XF, Araip.5K8JY, Araip.5KF2M, Araip.5L7YD, Araip.5L8W0, Araip.5L9X3, Araip.5M8X8, Araip.5MK79, Araip.5NJ9K, Araip.5NT6K, Araip.5P1A1, Araip.5P4LE,
Araip.5P5EL, Araip.5PK3U, Araip.5PQ0T, Araip.5Q5JK, Araip.5Q9WF, Araip.5QC18, Araip.5R0NK, Araip.5RC69, Araip.5RQ6Z, Araip.5RQ8I, Araip.5RS6R, Araip.5S7ST, Araip.5SE4P, Araip.5T361, Araip.5T8QE, Araip.5TL8Y, Araip.5TZ2R, Araip.5UW3J, Araip.5V540, Araip.5W4XZ, Araip.5WL30, Araip.5WM90, Araip.5WT0G, Araip.5X0NH, Araip.5X9ZC,
Araip.5XD8H, Araip.5XQ3P, Araip.5XX3F, Araip.5Y1QQ, Araip.5YB59, Araip.5YW6Z, Araip.5Z2JS, Araip.5Z56A, Araip.5ZI8N, Araip.5ZI98, Araip.5ZQ8X, Araip.5ZY74, Araip.605SY, Araip.609AA, Araip.60MG6, Araip.60TQ1, Araip.60USQ, Araip.612WY, Araip.61AU6, Araip.61MS0, Araip.622ZX, Araip.62DI8, Araip.62DS7, Araip.62QZC, Araip.62X8T,
Araip.62ZD7, Araip.634WB, Araip.636I7, Araip.63HA5, Araip.63I5V, Araip.64059, Araip.6418J, Araip.645I6, Araip.64A0F, Araip.64B7C, Araip.64GAL, Araip.64HDA, Araip.64IP1, Araip.64P0C, Araip.64VMF, Araip.65BCM, Araip.65E1M, Araip.65H6H, Araip.65QZN, Araip.65S04, Araip.660LC, Araip.663SH, Araip.66A5Z, Araip.66C7B, Araip.66DKL,
Araip.66GM5, Araip.66SHJ, Araip.66VDA, Araip.678U4, Araip.67JIL, Araip.67K5R, Araip.67PSS, Araip.67ZKD, Araip.6801A, Araip.68328, Araip.685EG, Araip.68HT0, Araip.68IEK, Araip.68IV5, Araip.68YDH, Araip.6983Z, Araip.69DCY, Araip.69M74, Araip.69YUJ, Araip.69ZVL, Araip.6A4TW, Araip.6AV95, Araip.6AW31, Araip.6BD9J, Araip.6BF06,
Araip.6C9IT, Araip.6D2Y5, Araip.6D36H, Araip.6D3E7, Araip.6D4E5, Araip.6D7RY, Araip.6E7KQ, Araip.6EU57, Araip.6F20R, Araip.6FY0F, Araip.6G8F4, Araip.6G8SW, Araip.6GD3B, Araip.6GF41, Araip.6H93L, Araip.6HA0I, Araip.6I5RA, Araip.6I702, Araip.6K53R, Araip.6KM1C, Araip.6L58B, Araip.6L5KM, Araip.6M3X4, Araip.6M4IV, Araip.6N0Z9,
Araip.6N3M4, Araip.6NM4G, Araip.6P2F9, Araip.6P3J9, Araip.6PI0D, Araip.6PV1Y, Araip.6Q06X, Araip.6Q19X, Araip.6Q35W, Araip.6Q4TC, Araip.6Q97S, Araip.6QI26, Araip.6QU3F, Araip.6R0FW, Araip.6R0Q8, Araip.6R1JE, Araip.6RZ29, Araip.6S389, Araip.6S95Y, Araip.6SW2U, Araip.6T6S8, Araip.6TB90, Araip.6TW9A, Araip.6U9BD, Araip.6V631,
Araip.6VR42, Araip.6W03Z, Araip.6W75R, Araip.6X1MS, Araip.6X4GW, Araip.6XU9Q, Araip.6Y1RL, Araip.6Y4LC, Araip.6Y9SX, Araip.6YN2V, Araip.703R7, Araip.70BK3, Araip.70CFV, Araip.70JVC, Araip.70K3K, Araip.70LY3, Araip.70N1Z, Araip.70P3T, Araip.70T8A, Araip.713R1, Araip.718ZW, Araip.71CS3, Araip.71FJC, Araip.71GUE, Araip.71HJP,
Araip.71M96, Araip.71PA6, Araip.728KK, Araip.72GPG, Araip.72KDF, Araip.72PKR, Araip.72V8C, Araip.72Z7N, Araip.735YD, Araip.736QB, Araip.736RQ, Araip.737CS, Araip.73ARE, Araip.73BA3, Araip.73E4Y, Araip.73VIR, Araip.74301, Araip.74A7G, Araip.74FNF, Araip.74IBX, Araip.74SLF, Araip.74TQE, Araip.74W77, Araip.74WX2, Araip.75G8B,
Araip.75MZ6, Araip.75NY1, Araip.75PTZ, Araip.75XZF, Araip.75ZGZ, Araip.7611F, Araip.7612V, Araip.76UMP, Araip.7714F, Araip.774UX, Araip.776XH, Araip.77APR, Araip.77PG7, Araip.77WYN, Araip.7869H, Araip.78G8P, Araip.78KBA, Araip.78TK8, Araip.793V0, Araip.79LYX, Araip.79RU0, Araip.7A2RC, Araip.7AQ3E, Araip.7AV2D, Araip.7AV6U,
Araip.7B4MK, Araip.7C3J5, Araip.7C3ZL, Araip.7C64M, Araip.7C73C, Araip.7D071, Araip.7D21N, Araip.7D7PZ, Araip.7D96E, Araip.7D99U, Araip.7E4DK, Araip.7F16U, Araip.7F1V2, Araip.7F7Y9, Araip.7FI09, Araip.7FW3G, Araip.7G2AU, Araip.7G39G, Araip.7G39W, Araip.7G4BN, Araip.7GP6Y, Araip.7H3IJ, Araip.7H8TH, Araip.7HW9I, Araip.7I1D0,
Araip.7IR4A, Araip.7IS7K, Araip.7J03Q, Araip.7J5ZQ, Araip.7JX0P, Araip.7K5MF, Araip.7KX39, Araip.7L108, Araip.7L6FQ, Araip.7LD9B, Araip.7M9WN, Araip.7MJ2M, Araip.7ML5P, Araip.7N4YT, Araip.7N6M4, Araip.7P2V7, Araip.7P4U9, Araip.7P4Z5, Araip.7P6TN, Araip.7QG2Y, Araip.7QQ9G, Araip.7QY5M, Araip.7RK23, Araip.7SQ81, Araip.7T2ZY,
Araip.7T4CY, Araip.7T6EN, Araip.7TC2M, Araip.7UJ96, Araip.7V9BH, Araip.7W8HP, Araip.7WR4T, Araip.7X1IR, Araip.7Y21E, Araip.7Y65P, Araip.7YJ6V, Araip.7Z2H8, Araip.7Z8D2, Araip.807DK, Araip.80D5A, Araip.80K4W, Araip.80UYC, Araip.80V92, Araip.80VLH, Araip.817H3, Araip.81BIN, Araip.81LRP, Araip.81NMG, Araip.81PGB, Araip.81R1Z,
Araip.8276P, Araip.828C3, Araip.82L4V, Araip.82MLJ, Araip.82TSZ, Araip.837R3, Araip.83GJD, Araip.83H1C, Araip.83J75, Araip.83QEY, Araip.842WX, Araip.844SD, Araip.84ACM, Araip.84DPL, Araip.84GTS, Araip.84MED, Araip.84W5E, Araip.8508H, Araip.854BV, Araip.85AW8, Araip.85CEU, Araip.85DXU, Araip.85GW5, Araip.85I7Y, Araip.85IIK,
Araip.85ZYS, Araip.868JW, Araip.86BSW, Araip.86HKR, Araip.86J2T, Araip.87D88, Araip.87H0B, Araip.87MIE, Araip.87TAW, Araip.884YM, Araip.887DK, Araip.88P7F, Araip.88RLI, Araip.88TDI, Araip.88TVT, Araip.88WSL, Araip.88ZTU, Araip.891PE, Araip.892XR, Araip.895WI, Araip.89A9Z, Araip.8A9CR, Araip.8BB4D, Araip.8BM2J, Araip.8C9BN,
Araip.8CK1U, Araip.8D9B3, Araip.8E97X, Araip.8ES6S, Araip.8ET49, Araip.8F4YI, Araip.8FI20, Araip.8FI38, Araip.8GJ7U, Araip.8GS8Y, Araip.8GU9K, Araip.8HG4H, Araip.8HP2H, Araip.8HX9V, Araip.8I9LU, Araip.8IG75, Araip.8IP1M, Araip.8J9ZD, Araip.8K3LN, Araip.8K50I, Araip.8K7GW, Araip.8K98A, Araip.8KH9W, Araip.8M2CV, Araip.8M4MC,
Araip.8M9CC, Araip.8MC16, Araip.8MI9G, Araip.8N4DF, Araip.8N6HZ, Araip.8N9BQ, Araip.8NY60, Araip.8PG2B, Araip.8Q1DE, Araip.8Q3IH, Araip.8Q65G, Araip.8Q684, Araip.8Q7S5, Araip.8R9Z6, Araip.8RI0M, Araip.8RL2K, Araip.8S28S, Araip.8S6C1, Araip.8S748, Araip.8T3QY, Araip.8T85I, Araip.8U4CD, Araip.8U5EH, Araip.8U690, Araip.8V620,
Araip.8VD9V, Araip.8W8RT, Araip.8WM7T, Araip.8X6BU, Araip.8X7VT, Araip.8X9EN, Araip.8XJ4S, Araip.8Y014, Araip.8Y88R, Araip.8YA9F, Araip.8YL5Y, Araip.8Z3DS, Araip.8Z7ZC, Araip.8Z8G7, Araip.8Z9LN, Araip.9019J, Araip.906NZ, Araip.90JJF, Araip.90W62, Araip.91144, Araip.912NR, Araip.91FU3, Araip.91YNI, Araip.926AJ, Araip.929NY,
Araip.92A2E, Araip.92BTQ, Araip.92CSG, Araip.92EP4, Araip.92EUJ, Araip.9358A, Araip.93AYN, Araip.93EB9, Araip.93HW2, Araip.93QX9, Araip.93TL0, Araip.93W5W, Araip.93WG4, Araip.93XIL, Araip.944RE, Araip.94DKY, Araip.94FRW, Araip.94II3, Araip.94LC8, Araip.953FR, Araip.956UE, Araip.95792, Araip.95TR1, Araip.9621C, Araip.965E6,
Araip.966VL, Araip.96BZB, Araip.96D3A, Araip.96GUU, Araip.96H97, Araip.96LA6, Araip.96V4Y, Araip.96WV5, Araip.9708G, Araip.97G6M, Araip.97J70, Araip.97NYT, Araip.97XAF, Araip.98PN3, Araip.99485, Araip.999ML, Araip.99AN8, Araip.99EVL, Araip.99NP9, Araip.99NZD, Araip.99PA2, Araip.99YGJ, Araip.9A3ZM, Araip.9B5MM, Araip.9B97P,
Araip.9BY88, Araip.9CF17, Araip.9CV7D, Araip.9D0ML, Araip.9D1B8, Araip.9D23M, Araip.9D340, Araip.9D9FZ, Araip.9DE5W, Araip.9DK3L, Araip.9DN84, Araip.9DU11, Araip.9DY03, Araip.9E22S, Araip.9E4MG, Araip.9ED7C, Araip.9EY2A, Araip.9F1J3, Araip.9F2CP, Araip.9F4WY, Araip.9F52R, Araip.9F58D, Araip.9F87C, Araip.9F9R6, Araip.9H8HA,
Araip.9H9A4, Araip.9HJ5A, Araip.9J1K0, Araip.9JH6T, Araip.9JQ7E, Araip.9K0V2, Araip.9K3G2, Araip.9L6MF, Araip.9M3FZ, Araip.9MB7S, Araip.9N024, Araip.9N0PH, Araip.9N4U7, Araip.9NG6I, Araip.9P3Y0, Araip.9P5VU, Araip.9P7H7, Araip.9PC2H, Araip.9PP86, Araip.9QV6N, Araip.9QV8Y, Araip.9R3SB, Araip.9S381, Araip.9S8V8, Araip.9T0I7,
Araip.9T9ZP, Araip.9TK58, Araip.9TT6U, Araip.9TZ5R, Araip.9U2AW, Araip.9U2F4, Araip.9U2VF, Araip.9VI82, Araip.9VV1K, Araip.9W5LE, Araip.9WZ3H, Araip.9X6RA, Araip.9X6RU, Araip.9X9AL, Araip.9XP6W, Araip.9Z69K, Araip.9Z9XR, Araip.A02VN, Araip.A05V1, Araip.A07PP, Araip.A0N2Y, Araip.A0QTQ, Araip.A0YGN, Araip.A1DLA, Araip.A1F6W,
Araip.A1RD2, Araip.A204C, Araip.A206N, Araip.A22ZE, Araip.A24H4, Araip.A24ZP, Araip.A2EQF, Araip.A2TED, Araip.A2UWQ, Araip.A31GS, Araip.A35MH, Araip.A3T8C, Araip.A3V01, Araip.A41P9, Araip.A4AYJ, Araip.A4H6N, Araip.A4HQS, Araip.A4R5T, Araip.A4U29, Araip.A50YQ, Araip.A522U, Araip.A5ANI, Araip.A5C61, Araip.A5J2J, Araip.A5M38,
Araip.A5NYB, Araip.A5TFY, Araip.A62WX, Araip.A63ZQ, Araip.A64GD, Araip.A66SI, Araip.A66TN, Araip.A6IKG, Araip.A6LQQ, Araip.A6LR1, Araip.A6QWC, Araip.A74JQ, Araip.A7BN4, Araip.A7M57, Araip.A7V2E, Araip.A81A1, Araip.A8CV7, Araip.A8EDI, Araip.A8INI, Araip.A8L1C, Araip.A9C1V, Araip.A9R22, Araip.A9SKW, Araip.A9UT9, Araip.A9VQI,
Araip.AA1CY, Araip.AA702, Araip.AB6JS, Araip.AB8CC, Araip.AC3ZQ, Araip.AC9FU, Araip.ACB5V, Araip.AD77B, Araip.ADA7U, Araip.AE0WJ, Araip.AE0X8, Araip.AE7EH, Araip.AF6YY, Araip.AFF6E, Araip.AG1F8, Araip.AG3WT, Araip.AG52C, Araip.AG5MM, Araip.AG7XA, Araip.AH1WN, Araip.AH1XI, Araip.AHX0C, Araip.AI0JW, Araip.AI1YP, Araip.AIF11,
Araip.AJD6T, Araip.AJY3K, Araip.AK4AV, Araip.AK5TZ, Araip.AKB1V, Araip.AKY56, Araip.AL6IJ, Araip.ALQ7T, Araip.AM0J6, Araip.ANF1Q, Araip.AP2S4, Araip.AP7L0, Araip.APP5N, Araip.AQ4E4, Araip.AQ5RU, Araip.AQC51, Araip.AQJ2D, Araip.ARE8G, Araip.ART9V, Araip.AS6HF, Araip.AS7FB, Araip.ASA8F, Araip.ASJ70, Araip.ASY67, Araip.AT1WL,
Araip.AT3CE, Araip.ATE50, Araip.ATM1V, Araip.ATN36, Araip.ATR02, Araip.AU0RS, Araip.AU1XF, Araip.AU4RC, Araip.AW07J, Araip.AWH6P, Araip.AWV0M, Araip.AX32F, Araip.AXK3N, Araip.AY5LG, Araip.AYG40, Araip.AZ2EQ, Araip.AZ4G5, Araip.AZU5V, Araip.B0B98, Araip.B0DLA, Araip.B0DWI, Araip.B0NA7, Araip.B0SMD, Araip.B162Z, Araip.B16CX,
Araip.B172C, Araip.B18R1, Araip.B18UN, Araip.B194V, Araip.B19EY, Araip.B2ESJ, Araip.B2IZE, Araip.B2NXL, Araip.B2PYF, Araip.B2WGG, Araip.B379H, Araip.B38KN, Araip.B3ACN, Araip.B3EN3, Araip.B3LJ0, Araip.B3QST, Araip.B3R7B, Araip.B3SIC, Araip.B43HB, Araip.B43R9, Araip.B4AQG, Araip.B4G2A, Araip.B4S3B, Araip.B4VYR, Araip.B50ZT,
Araip.B5JJW, Araip.B5KKJ, Araip.B5PZL, Araip.B6B78, Araip.B6CZM, Araip.B6DJV, Araip.B6F41, Araip.B6FIN, Araip.B6GGY, Araip.B6JKY, Araip.B6R33, Araip.B7MLT, Araip.B7TTA, Araip.B82I6, Araip.B845V, Araip.B89IP, Araip.B8IIA, Araip.B8IM4, Araip.B8M81, Araip.B8RY9, Araip.B8RZP, Araip.B8YA7, Araip.B9G0I, Araip.B9JBT, Araip.B9QE7,
Araip.B9S1X, Araip.B9SSB, Araip.B9WZY, Araip.B9XI4, Araip.BA46A, Araip.BA81X, Araip.BBI30, Araip.BBR5D, Araip.BBV0C, Araip.BBZ8A, Araip.BC2TL, Araip.BCB3P, Araip.BD2YX, Araip.BD3RX, Araip.BE0YC, Araip.BF4QJ, Araip.BF9RD, Araip.BFF3A, Araip.BG3FS, Araip.BG3YM, Araip.BG59L, Araip.BGK69, Araip.BGP1E, Araip.BGV7N, Araip.BGX3R,
Araip.BH6DK, Araip.BHU8R, Araip.BI1QT, Araip.BI4U4, Araip.BI5XQ, Araip.BI773, Araip.BIA41, Araip.BJ0L7, Araip.BJA2B, Araip.BJK02, Araip.BJM1C, Araip.BK3Q9, Araip.BL33W, Araip.BLH6F, Araip.BLS5J, Araip.BM50M, Araip.BMT5Q, Araip.BN4Y0, Araip.BN787, Araip.BNQ7D, Araip.BP0EH, Araip.BP4Q3, Araip.BP9R5, Araip.BPR1L, Araip.BPW99,
Araip.BQ69A, Araip.BR0T6, Araip.BR458, Araip.BRA33, Araip.BSJ6S, Araip.BSR48, Araip.BSZ17, Araip.BT4VK, Araip.BT6JK, Araip.BT7D6, Araip.BTV23, Araip.BU4FE, Araip.BU651, Araip.BUD2P, Araip.BUM43, Araip.BV0MU, Araip.BV2NP, Araip.BV8FB, Araip.BVT38, Araip.BVW1D, Araip.BXW9V, Araip.BY8AD, Araip.BYH6U, Araip.BZ2JY, Araip.BZ4NA,
Araip.C0Z0B, Araip.C0Z69, Araip.C1AWR, Araip.C1BEJ, Araip.C1ETL, Araip.C1PNV, Araip.C1RKJ, Araip.C1Y5Y, Araip.C1YUH, Araip.C2UTZ, Araip.C32PD, Araip.C35A2, Araip.C36LC, Araip.C3NRT, Araip.C3S32, Araip.C3VLM, Araip.C41UM, Araip.C42RV, Araip.C4716, Araip.C49ZY, Araip.C4BGM, Araip.C4CLK, Araip.C4EXT, Araip.C4G6A, Araip.C4GAT,
Araip.C4GMC, Araip.C4HFA, Araip.C4L8E, Araip.C4NNM, Araip.C4YLK, Araip.C51U8, Araip.C571L, Araip.C575Z, Araip.C5CA0, Araip.C5EKS, Araip.C5P37, Araip.C64ZH, Araip.C6APD, Araip.C6URP, Araip.C7A9W, Araip.C7PJE, Araip.C7UY5, Araip.C7XEG, Araip.C8DNZ, Araip.C8GID, Araip.C8IBG, Araip.C95P2, Araip.C9LY9, Araip.C9RNZ, Araip.C9UG3,
Araip.CAF5B, Araip.CAS5B, Araip.CB4PF, Araip.CB94A, Araip.CBT0G, Araip.CBX44, Araip.CC1FV, Araip.CCC7E, Araip.CCE9R, Araip.CCK8X, Araip.CD626, Araip.CDY30, Araip.CF1GV, Araip.CF3L2, Araip.CFP2Q, Araip.CG37Z, Araip.CG59I, Araip.CGA2X, Araip.CGB26, Araip.CI1GD, Araip.CI73X, Araip.CI87W, Araip.CJ5QS, Araip.CJ8HX, Araip.CJ98I,
Araip.CJA1A, Araip.CKA6P, Araip.CKT31, Araip.CKV7I, Araip.CL09E, Araip.CL10A, Araip.CL2J8, Araip.CL3J2, Araip.CL7PQ, Araip.CM8YK, Araip.CMJ6A, Araip.CMJ7K, Araip.CN1AG, Araip.CN2DB, Araip.CN7AM, Araip.CNE8K, Araip.CNH5B, Araip.CP0XF, Araip.CP32C, Araip.CP9VM, Araip.CPD6U, Araip.CQ3T4, Araip.CQM8B, Araip.CQX8S, Araip.CRK1V,
Araip.CS3DH, Araip.CS6U0, Araip.CS91E, Araip.CS9Y3, Araip.CT12L, Araip.CT5HY, Araip.CT5Q3, Araip.CTN4W, Araip.CTQ0H, Araip.CU4A2, Araip.CU5DC, Araip.CU7DY, Araip.CU8L0, Araip.CUC52, Araip.CUS24, Araip.CV9I5, Araip.CW1SE, Araip.CW72W, Araip.CWC1E, Araip.CWT75, Araip.CX2J8, Araip.CXF88, Araip.CY2KP, Araip.CY7Y4, Araip.CYN7F,
Araip.CZ2M3, Araip.CZ33H, Araip.CZG5G, Araip.CZJ61, Araip.D0907, Araip.D09CT, Araip.D0M9M, Araip.D0RDY, Araip.D0ST6, Araip.D0W2M, Araip.D0W2Y, Araip.D12MM, Araip.D1C82, Araip.D1FA8, Araip.D1SX8, Araip.D1WUI, Araip.D23TI, Araip.D2406, Araip.D2NG2, Araip.D2SBD, Araip.D2ZAZ, Araip.D36VL, Araip.D3PAW, Araip.D3UWQ, Araip.D401Y,
Araip.D43FQ, Araip.D483E, Araip.D4D0A, Araip.D4XY0, Araip.D52UU, Araip.D54B6, Araip.D59X4, Araip.D5C8X, Araip.D5HYW, Araip.D5S7B, Araip.D5USK, Araip.D6Z0F, Araip.D71AK, Araip.D7597, Araip.D7FC7, Araip.D7GGC, Araip.D7K2H, Araip.D7MRS, Araip.D7MXM, Araip.D7U08, Araip.D7VHJ, Araip.D83BQ, Araip.D8C4N, Araip.D8H9E, Araip.D8MNS,
Araip.D9D00, Araip.D9HK3, Araip.D9ILI, Araip.D9KAR, Araip.D9NIG, Araip.D9UGE, Araip.D9WR3, Araip.D9ZTG, Araip.DA5PA, Araip.DAC9M, Araip.DAL9A, Araip.DB55X, Araip.DB6DZ, Araip.DBI2P, Araip.DBM5E, Araip.DCT9V, Araip.DD0BF, Araip.DDT4X, Araip.DEB1S, Araip.DEH65, Araip.DER8T, Araip.DF1A3, Araip.DF4Y7, Araip.DFI7Z, Araip.DG5P9,
Araip.DGJ4H, Araip.DGU7J, Araip.DH1E6, Araip.DI13Q, Araip.DI2X4, Araip.DI6YG, Araip.DI7AJ, Araip.DI7GJ, Araip.DJ2HH, Araip.DJ3SV, Araip.DK04C, Araip.DK1YP, Araip.DK3E3, Araip.DK589, Araip.DK6KG, Araip.DL3JN, Araip.DL86S, Araip.DLV9F, Araip.DM985, Araip.DM9DF, Araip.DMN2L, Araip.DNL7I, Araip.DNP2Q, Araip.DP3JP, Araip.DP7BX,
Araip.DQ2RM, Araip.DQI4G, Araip.DQZ2M, Araip.DRI69, Araip.DRR14, Araip.DRX5X, Araip.DS6LM, Araip.DSI6F, Araip.DSN2J, Araip.DT5CE, Araip.DTP3X, Araip.DU07C, Araip.DU3BQ, Araip.DU7ST, Araip.DUQ43, Araip.DVB92, Araip.DVN03, Araip.DW1WN, Araip.DW2B6, Araip.DW3Y4, Araip.DWY4Y, Araip.DWZ32, Araip.DX9NS, Araip.DXN47, Araip.DY4DL,
Araip.DY5T7, Araip.DY78T, Araip.DYM19, Araip.DZ5H3, Araip.DZT39, Araip.E00MA, Araip.E02KZ, Araip.E03TZ, Araip.E0DRL, Araip.E0G5T, Araip.E0GHH, Araip.E0VCC, Araip.E0VX9, Araip.E0W6R, Araip.E14YP, Araip.E1WBJ, Araip.E246G, Araip.E24Q0, Araip.E26FT, Araip.E28SC, Araip.E29VS, Araip.E2CA9, Araip.E2CFZ, Araip.E2MIX, Araip.E2SK1,
Araip.E35DJ, Araip.E377S, Araip.E3LGC, Araip.E3P4S, Araip.E3V3Y, Araip.E3ZYM, Araip.E44AI, Araip.E4AWE, Araip.E4D1J, Araip.E4HN1, Araip.E4L3Y, Araip.E4M2M, Araip.E4MY6, Araip.E4UKA, Araip.E4Y09, Araip.E56RB, Araip.E5BVS, Araip.E5CFM, Araip.E5IQA, Araip.E5QEE, Araip.E6W9T, Araip.E70JA, Araip.E7CF7, Araip.E7EHV, Araip.E7ENS,
Araip.E7I46, Araip.E7I7Z, Araip.E7K1N, Araip.E87WN, Araip.E88E3, Araip.E8BV0, Araip.E8DYH, Araip.E8GDT, Araip.E8KMS, Araip.E8UKB, Araip.E939Y, Araip.E9736, Araip.E99Y9, Araip.E9AXW, Araip.E9DWE, Araip.E9IWE, Araip.E9M4U, Araip.E9VBH, Araip.EBX1A, Araip.EDH29, Araip.EE0CB, Araip.EEF42, Araip.EEM6X, Araip.EF2V0, Araip.EF3DD,
Araip.EFA16, Araip.EFH12, Araip.EFV7I, Araip.EG0VP, Araip.EGV1E, Araip.EGW04, Araip.EH0GN, Araip.EI0W5, Araip.EI203, Araip.EI4MD, Araip.EI53N, Araip.EII3L, Araip.EIX9G, Araip.EJJ5S, Araip.EJQ9D, Araip.EK2ZC, Araip.EK37H, Araip.EK3KB, Araip.EK557, Araip.EK5AY, Araip.EK6VJ, Araip.EK8FM, Araip.EK9Q1, Araip.EKA65, Araip.EKB65,
Araip.EL06X, Araip.EL948, Araip.ELH1D, Araip.EM5UC, Araip.EM6MA, Araip.EMV9L, Araip.EMY47, Araip.EN23F, Araip.EN4UY, Araip.ENC79, Araip.EP0SE, Araip.EP7K3, Araip.EPG4S, Araip.EQS4A, Araip.ER0G1, Araip.ES13R, Araip.ES9W6, Araip.ESG10, Araip.ESM1V, Araip.EST11, Araip.ESV2B, Araip.ET0YU, Araip.ET1JZ, Araip.ET44L, Araip.ET4NB,
Araip.ET8DJ, Araip.EU4C8, Araip.EV3K6, Araip.EV6KP, Araip.EV8HR, Araip.EW792, Araip.EWD02, Araip.EXE0R, Araip.EY4RG, Araip.EY4W9, Araip.EY4XN, Araip.EY89K, Araip.EZA2N, Araip.EZD0N, Araip.EZI68, Araip.F02SJ, Araip.F05RN, Araip.F0TL2, Araip.F0UD5, Araip.F0Z9B, Araip.F16UW, Araip.F19FQ, Araip.F1S86, Araip.F1SZ6, Araip.F1TBY,
Araip.F1VEA, Araip.F1XYN, Araip.F2I5U, Araip.F2IB2, Araip.F2LMB, Araip.F2TKY, Araip.F2YJH, Araip.F3CTR, Araip.F3EP7, Araip.F3LKW, Araip.F3QBW, Araip.F3SVI, Araip.F47JU, Araip.F4A5I, Araip.F4FR2, Araip.F4PJ9, Araip.F4WAA, Araip.F54I9, Araip.F58ZW, Araip.F59A9, Araip.F5HRN, Araip.F5JIT, Araip.F5TH8, Araip.F5WNS, Araip.F60X2,
Araip.F648R, Araip.F688Q, Araip.F6G67, Araip.F6GTX, Araip.F6KFZ, Araip.F6T90, Araip.F7999, Araip.F7JCZ, Araip.F7M4C, Araip.F7Q4D, Araip.F7SDX, Araip.F807A, Araip.F87BT, Araip.F8CEG, Araip.F8GAV, Araip.F8IA2, Araip.F8JDN, Araip.F8U7F, Araip.F8YZF, Araip.F9FI7, Araip.F9GZL, Araip.F9WJ7, Araip.F9Y3B, Araip.FA4TF, Araip.FAF01,
Araip.FB0AM, Araip.FB3GC, Araip.FBT0Z, Araip.FC5J6, Araip.FC9FG, Araip.FCU59, Araip.FD86Q, Araip.FD8WP, Araip.FD9KS, Araip.FDL59, Araip.FE18M, Araip.FEY2H, Araip.FF1CZ, Araip.FF4NG, Araip.FF6DE, Araip.FF76C, Araip.FF77E, Araip.FFK4T, Araip.FFQ75, Araip.FG36I, Araip.FG41D, Araip.FG5D9, Araip.FG6VG, Araip.FG7AH, Araip.FGD23,
Araip.FGK8H, Araip.FGY3Y, Araip.FH04V, Araip.FI3VK, Araip.FI6NM, Araip.FI9WY, Araip.FIM7V, Araip.FJ1BH, Araip.FJ40X, Araip.FJD2Z, Araip.FJE3M, Araip.FK1K7, Araip.FKF67, Araip.FKW4L, Araip.FL0S8, Araip.FL0V7, Araip.FL27H, Araip.FLC8C, Araip.FLY8I, Araip.FM7GV, Araip.FM8TA, Araip.FME0N, Araip.FMG1M, Araip.FMV0I, Araip.FP28Z,
Araip.FP4M8, Araip.FPG1V, Araip.FQ6PP, Araip.FR6UM, Araip.FRI7H, Araip.FRN81, Araip.FRU70, Araip.FRW69, Araip.FS3T1, Araip.FS734, Araip.FS8NF, Araip.FT1QF, Araip.FTW55, Araip.FU62S, Araip.FV1FB, Araip.FV3I5, Araip.FV4T0, Araip.FV5CP, Araip.FVP2Y, Araip.FVP76, Araip.FW1K9, Araip.FW38D, Araip.FW6PM, Araip.FWB5T, Araip.FWQ8E,
Araip.FWR7J, Araip.FX4SX, Araip.FXL8U, Araip.FXV2Z, Araip.FY20E, Araip.FY676, Araip.FY80H, Araip.FY8VC, Araip.FYJ9U, Araip.FZ182, Araip.FZ46B, Araip.FZ4LB, Araip.FZ9YP, Araip.FZA03, Araip.FZW6D, Araip.G04PM, Araip.G0859, Araip.G0878, Araip.G0MMI, Araip.G0Q9N, Araip.G0RMK, Araip.G0ZZM, Araip.G10NR, Araip.G145S, Araip.G1GMX,
Araip.G2CK2, Araip.G2DFW, Araip.G2F04, Araip.G2KFT, Araip.G36CR, Araip.G3AL4, Araip.G3D1I, Araip.G3EM2, Araip.G3FGY, Araip.G3GTZ, Araip.G3RW4, Araip.G3TBF, Araip.G3ZLR, Araip.G488K, Araip.G4FYK, Araip.G523S, Araip.G56CB, Araip.G56DR, Araip.G5FKZ, Araip.G5GP5, Araip.G5KNS, Araip.G5SR2, Araip.G67V4, Araip.G68DH, Araip.G6KJ2,
Araip.G6RTW, Araip.G700X, Araip.G76CQ, Araip.G77MB, Araip.G7BK2, Araip.G7GBL, Araip.G7KNF, Araip.G83E9, Araip.G867N, Araip.G88UP, Araip.G8H3T, Araip.G8VKU, Araip.G8XIB, Araip.G8ZI5, Araip.G92JZ, Araip.G9DTW, Araip.G9MHW, Araip.G9SCQ, Araip.G9ZI8, Araip.GA7CT, Araip.GA8G2, Araip.GAM8P, Araip.GAR8H, Araip.GB14X, Araip.GB62P,
Araip.GB6GD, Araip.GBW1H, Araip.GC0FX, Araip.GC5DY, Araip.GCJ0X, Araip.GD3PG, Araip.GD3XI, Araip.GD40H, Araip.GD6JI, Araip.GE76T, Araip.GE9LX, Araip.GEB4W, Araip.GF4KA, Araip.GF9L5, Araip.GFY4D, Araip.GG0T2, Araip.GG8MM, Araip.GH9X1, Araip.GHK6Z, Araip.GI5GJ, Araip.GI6GZ, Araip.GJ91G, Araip.GJN4Y, Araip.GJR7I, Araip.GJS6W,
Araip.GJZ58, Araip.GK5ZX, Araip.GL0XQ, Araip.GL3YV, Araip.GLA2R, Araip.GLR9E, Araip.GLT9E, Araip.GM47Q, Araip.GM531, Araip.GMD2H, Araip.GNI9G, Araip.GNL52, Araip.GNX8T, Araip.GP5GN, Araip.GP8TB, Araip.GQ1YV, Araip.GQ2VC, Araip.GQB2P, Araip.GR46V, Araip.GS3JH, Araip.GS5D1, Araip.GSF51, Araip.GT0Q6, Araip.GT6PV, Araip.GT9SI,
Araip.GTA70, Araip.GTG8K, Araip.GU2L2, Araip.GUW45, Araip.GV2B3, Araip.GV2Q0, Araip.GV4U6, Araip.GVH79, Araip.GVK2U, Araip.GVT5I, Araip.GW5CY, Araip.GW6DK, Araip.GW6P9, Araip.GX2KE, Araip.GX9NA, Araip.GYV1E, Araip.GZ0W4, Araip.GZ5CH, Araip.H07NM, Araip.H0CEM, Araip.H0ERG, Araip.H0H56, Araip.H0HXP, Araip.H0IA1, Araip.H0JCT,
Araip.H0K9H, Araip.H0MMX, Araip.H0PL5, Araip.H0WY3, Araip.H11Y1, Araip.H15ZS, Araip.H1634, Araip.H17R1, Araip.H1BC4, Araip.H1C8T, Araip.H1DFW, Araip.H1DVX, Araip.H1GMP, Araip.H1H0R, Araip.H1JME, Araip.H1VBH, Araip.H1XEV, Araip.H1YW5, Araip.H1ZPF, Araip.H1ZVY, Araip.H26D5, Araip.H2D7L, Araip.H2JA3, Araip.H2JAJ, Araip.H2KJU,
Araip.H2PQ2, Araip.H36I7, Araip.H3DRL, Araip.H3L59, Araip.H3P5V, Araip.H444F, Araip.H485M, Araip.H4QT2, Araip.H4YUS, Araip.H52YU, Araip.H54EE, Araip.H55D8, Araip.H5L0I, Araip.H5QZ8, Araip.H60AZ, Araip.H63QD, Araip.H63VP, Araip.H6H82, Araip.H6MTZ, Araip.H6QSZ, Araip.H6SLB, Araip.H70JX, Araip.H7QTQ, Araip.H7S72, Araip.H7YL9,
Araip.H8C7N, Araip.H8D7D, Araip.H8E01, Araip.H8FRU, Araip.H8K74, Araip.H8VES, Araip.H8W0A, Araip.H8Z88, Araip.H9A9E, Araip.H9EU5, Araip.H9GHL, Araip.H9Q5N, Araip.H9SKV, Araip.H9Z2N, Araip.HA6TQ, Araip.HBA33, Araip.HBJ8U, Araip.HC3YR, Araip.HC89W, Araip.HE7HA, Araip.HEI1D, Araip.HEV7G, Araip.HEW13, Araip.HEW90, Araip.HF1KP,
Araip.HF3MP, Araip.HF56B, Araip.HFR7E, Araip.HG5SB, Araip.HG981, Araip.HGA1J, Araip.HGE67, Araip.HGI6C, Araip.HGV90, Araip.HH13B, Araip.HH4NV, Araip.HHQ1S, Araip.HI0UV, Araip.HI3AW, Araip.HIE0T, Araip.HIF1W, Araip.HIJ0X, Araip.HJ7F1, Araip.HJD15, Araip.HJK02, Araip.HK3F2, Araip.HK4XI, Araip.HL18M, Araip.HL73L, Araip.HLK7Q,
Araip.HM5IL, Araip.HM6JN, Araip.HMP6C, Araip.HN7PL, Araip.HPN7C, Araip.HPW81, Araip.HPY1T, Araip.HQ7KM, Araip.HQ9VR, Araip.HQM9H, Araip.HS70H, Araip.HS982, Araip.HSC8N, Araip.HTA9A, Araip.HTL68, Araip.HTQ91, Araip.HTR97, Araip.HU0ET, Araip.HU4GC, Araip.HU6I5, Araip.HU753, Araip.HUA7A, Araip.HUI6H, Araip.HV00F, Araip.HV0SL
